Transport, extracellular in Dactylosporangium aurantiacum NRRL B 8018
Subsystem of EMBL GEMs Dactylosporangium aurantiacum NRRL B 8018, a genome-scale metabolic model of Dactylosporangium aurantiacum NRRL B 8018. It holds 30 reactions and 20 genes.
The model file names no subsystems; reactions are grouped by the subsystem or pathway that their identifiers have in BiGG, VMH, KEGG or MetaCyc, so a group may be only a fragment of its pathway.

1. Acetoacetate transport via proton symport (ACACt2)
   Acetoacetate [extracellular space] + H+ [extracellular space] <=> Acetoacetate [cytosol] + H+ [cytosol]

2. Acetaldehyde reversible transport (ACALDt)
   Acetaldehyde [extracellular space] <=> Acetaldehyde [cytosol]
   Genes: none (spontaneous)

3. D arabinose reversible transport (ARAB_Dt)
   D Arabinose [extracellular space] <=> D Arabinose [cytosol]

4. L arganine reversible transport via proton symport (ARGt2r)
   L-Arginine [extracellular space] + H+ [extracellular space] => L-Arginine [cytosol] + H+ [cytosol]
   Genes: WP_052388276.1

5. ARGtiDF (ARGt5r)
   L-Arginine [extracellular space] <=> L-Arginine [cytosol]
   Genes: WP_081970671.1

6. Benzoate transport (diffusion) (BZt)
   Benzoate [extracellular space] <=> Benzoate [cytosol]
   Genes: none (spontaneous)

7. CAATPS
   ATP [cytosol] + 2 Calcium [cytosol] + H2O [cytosol] => ADP [cytosol] + Phosphate [cytosol] + 2 Calcium [extracellular space] + H+ [extracellular space]
   Genes: WP_052387377.1

8. Lysine/Cadaverine antiporter (CADVt)
   1,5-Diaminopentane [cytosol] + H+ [extracellular space] + L-Lysine [extracellular space] => H+ [cytosol] + L-Lysine [cytosol] + 1,5-Diaminopentane [extracellular space]

9. LYStiDF (LYSt5r)
   L-Lysine [extracellular space] <=> L-Lysine [cytosol]
   Genes: WP_081970671.1

10. CO2 transporter via diffusion (CO2t)
   CO2 [extracellular space] <=> CO2 [cytosol]
   Genes: none (spontaneous)

11. CO transporter via diffusion (COt)
   Carbon monoxide [cytosol] <=> Carbon monoxide [extracellular space]

12. Deoxyribose transport via ABC system (DRIBabc)
   ATP [cytosol] + H2O [cytosol] + Deoxyribose [extracellular space] => ADP [cytosol] + H+ [cytosol] + Phosphate [cytosol] + Deoxyribose [cytosol]

13. Glyceraldehyde facilitated diffusion (GLYALDt)
   D-Glyceraldehyde [extracellular space] <=> D-Glyceraldehyde [cytosol]
   Genes: WP_033361791.1 or WP_033362369.1

14. Glycerol transport via channel (GLYCt)
   Glycerol [cytosol] <=> Glycerol [extracellular space]
   Genes: WP_033361791.1 or WP_033362369.1

15. Guanine reversible transport via proton symport (GUAt2r)
   Guanine [extracellular space] + H+ [extracellular space] => Guanine [cytosol] + H+ [cytosol]
   Genes: WP_033360871.1

16. H2O transport via diffusion (H2Ot)
   H2O [extracellular space] <=> H2O [cytosol]
   Genes: WP_052386528.1 (can also be spontaneous)

17. H2St
   Hydrogen sulfide [extracellular space] <=> Hydrogen sulfide [cytosol]
   Genes: none (spontaneous)

18. Hypoxanthine reversible transport via proton symport (HXANt2r)
   H+ [extracellular space] + Hypoxanthine [extracellular space] => H+ [cytosol] + Hypoxanthine [cytosol]
   Genes: WP_033360871.1

19. Potassium reversible transport  via proton symport (Kt2r)
   H+ [extracellular space] + Potassium [extracellular space] => H+ [cytosol] + Potassium [cytosol]
   Genes: WP_033364835.1 or WP_052387550.1 or WP_081971390.1 or (WP_033364835.1 and WP_033364837.1)

20. Sodium proton antiporter  HNA is 11 (NAt3_1)
   Sodium [cytosol] + H+ [extracellular space] => H+ [cytosol] + Sodium [extracellular space]
   Genes: WP_033356600.1 or WP_033361578.1 or WP_081970615.1

21. Sodium proton antiporter (H:NA is 1.5) (NAt3_15)
   2 Sodium [cytosol] + 3 H+ [extracellular space] => 3 H+ [cytosol] + 2 Sodium [extracellular space]
   Genes: WP_033365651.1

22. Ammonia reversible transport (NH4t)
   Ammonium [extracellular space] <=> Ammonium [cytosol]
   Genes: WP_033357819.1 (can also be spontaneous)

23. NO transport (diffusion) (NOt)
   Nitric oxide [extracellular space] <=> Nitric oxide [cytosol]

24. O2 transport  diffusion (O2t)
   O2 [extracellular space] <=> O2 [cytosol]
   Genes: none (spontaneous)

25. Ornithine transport via diffusion (ORNt)
   Ornithine [extracellular space] <=> Ornithine [cytosol]
   Genes: WP_081970671.1

26. Pantothenate reversible transport via proton symport (PNTOt2)
   H+ [extracellular space] + (R)-Pantothenate [extracellular space] <=> H+ [cytosol] + (R)-Pantothenate [cytosol]
   Genes: WP_033360601.1

27. L proline reversible transport via proton symport (PROt2r)
   H+ [extracellular space] + L-Proline [extracellular space] <=> H+ [cytosol] + L-Proline [cytosol]
   Genes: WP_052386171.1

28. Spermidine transport out via proton antiport (SPMDt3)
   Spermidine [cytosol] + H+ [extracellular space] => H+ [cytosol] + Spermidine [extracellular space]
   Genes: WP_052388377.1

29. Succinate transport via proton symport (SUCCt2r)
   H+ [extracellular space] + Succinate [extracellular space] <=> H+ [cytosol] + Succinate [cytosol]
   Genes: WP_052388339.1

30. Urea transport via facilitate diffusion (UREAt)
   Urea [extracellular space] <=> Urea [cytosol]
   Genes: WP_033361791.1 or WP_033362369.1